AGORA2 Parasutterella excrementihominis YIT 11859: Ubiquinone and other terpenoid-quinone biosynthesis
Organism: Parasutterella excrementihominis YIT 11859
16 reactions and 7 genes.
Reactions are grouped by the subsystem they have in other AGORA2 strains.

reaction | equation | compartment | EC | gene rule | PMID
AMMQLT8: S-adenosylmethione:2-demthylmenaquinole methyltransferase (menaquinone 8) | 2-Demethylmenaquinol 8 + S-Adenosyl-L-methionine → S-Adenosyl-L-homocysteine + H+ + Menaquinol 8 | cytoplasm | 2.1.1.163 | 762966.3.peg.2496 | -
AMMQT8r: S-adenosylmethione:2-demthylmenaquinone methyltransferase (menaquinone 8) | 2-Demethylmenaquinone 8 + S-Adenosyl-L-methionine ⇌ S-Adenosyl-L-homocysteine + H+ + Menaquinone 8 | cytoplasm | - | 762966.3.2496.peg | -
PHYQS: 2-heptaprenyl-1,4-naphthoquinone methyltransferase (EC 2.1.1.163) | S-Adenosyl-L-methionine + Demethylphylloquinone ⇌ S-Adenosyl-L-homocysteine + H+ + phylloquinone | cytoplasm | 2.1.1.- | g.3277.peg.1584 | -
CHRPL: Chorismate pyruvate lyase | chorismate → 4-hydroxybenzoate + Pyruvate | cytoplasm | 4.1.3.40 | - | -
HBZOPT: Hydroxybenzoate octaprenyltransferase | 4-hydroxybenzoate + all-trans-Octaprenyl diphosphate → 3-Octaprenyl-4-hydroxybenzoate + Diphosphate | cytoplasm | 2.5.1.39 | - | -
OPHBDC: Octaprenyl-hydroxybenzoate decarboxylase | 3-Octaprenyl-4-hydroxybenzoate + H+ → 2-Octaprenylphenol + CO2 | cytoplasm | 4.1.1.- | - | -
OPHHX3: 2-Octaprenylphenol hydroxylase (anaerobic) | 2-Octaprenylphenol + 2 ATP + 3 H2O + NAD+ → 2-Octaprenyl-6-hydroxyphenol + 2 ADP + 3 H+ + NADH + 2 phosphate | cytoplasm | - | - | -
OHPHM: 2-octaprenyl-6-hydroxyphenol methylase | 2-Octaprenyl-6-hydroxyphenol + S-Adenosyl-L-methionine → 2-Octaprenyl-6-methoxyphenol + S-Adenosyl-L-homocysteine + H+ | cytoplasm | 2.1.1.222, 2.1.1.64 | - | -
OMPHHX3: 2-octaprenyl-6-methoxyphenol hydroxylase (anaerobic) | 2-Octaprenyl-6-methoxyphenol + 2 ATP + 3 H2O + NAD+ → 2-Octaprenyl-6-methoxy-1,4-benzoquinol + 2 ADP + 3 H+ + NADH + 2 phosphate | cytoplasm | 1.14.13.- | - | -
OMBZLM: 2-Octaprenyl-6-methoxy-benzoquinol methylase | 2-Octaprenyl-6-methoxy-1,4-benzoquinol + S-Adenosyl-L-methionine → 2-Octaprenyl-3-methyl-6-methoxy- 1,4-benzoquinol + S-Adenosyl-L-homocysteine + H+ | cytoplasm | 2.1.1.201 | 762966.3.peg.2496 | -
OMMBLHX3: 2-Octaprenyl-3-methyl-6-methoxy-1,4-benzoquinol hydroxylase (anaerobic) | 2-Octaprenyl-3-methyl-6-methoxy- 1,4-benzoquinol + 2 ATP + 3 H2O + NAD+ → 2-Octaprenyl-3-methyl-5-hydroxy-6-methoxy-1,4-benzoquinol + 2 ADP + 3 H+ + NADH + 2 phosphate | cytoplasm | 1.14.13.- | - | -
DMQMT: 3-Dimethylubiquinonol 3-methyltransferase | 2-Octaprenyl-3-methyl-5-hydroxy-6-methoxy-1,4-benzoquinol + S-Adenosyl-L-methionine → S-Adenosyl-L-homocysteine + H+ + Ubiquinol-8 | cytoplasm | 2.1.1.64 | - | -
DHNAS: 1,4-dihydroxy-2-naphthoyl-CoA synthase | H+ + O-Succinylbenzoyl-CoA → 1,4-Dihydroxy-2-naphthoyl-CoA + H2O | cytoplasm | - | 762966.3.peg.2488 | -
NCOAH: 1,4-dihydroxy-2-naphthoyl-CoA hydrolase | 1,4-Dihydroxy-2-naphthoyl-CoA + H2O → CoA + 1,4-Dihydroxy-2-naphthoate + H+ | cytoplasm | - | 762966.3.2408.peg | -
DHNAOT: 1,4-dihydroxy-2-naphthoate octaprenyltransferase | 1,4-Dihydroxy-2-naphthoate + all-trans-Octaprenyl diphosphate → 2-Demethylmenaquinone 8 + CO2 + H+ + Diphosphate | cytoplasm | - | 762966.3.2534.peg | -
NPHS: naphthoate synthase | O-Succinylbenzoyl-CoA → CoA + 1,4-Dihydroxy-2-naphthoate | cytoplasm | 4.1.3.36 | 762966.3.2488.peg | -